Clusters of the STRING functional association network
Organism: Solanum tuberosum

Mixed, incl. Organellar large ribosomal subunit, and Ribosomal protein L24: M0ZGZ5_SOLTU, M0ZKB9_SOLTU, M0ZSI2_SOLTU, M0ZSY5_SOLTU, M0ZWG7_SOLTU, M1A2R7_SOLTU, M1A3U2_SOLTU, M1A445_SOLTU, M1A615_SOLTU, M1A9I2_SOLTU, M1AP35_SOLTU, M1AV40_SOLTU, M1BAC4_SOLTU, M1BGR6_SOLTU, M1BIY5_SOLTU, M1BTX3_SOLTU, M1CAH1_SOLTU, M1CDF0_SOLTU, M1CHS1_SOLTU, M1CSK8_SOLTU, M1CZ38_SOLTU, M1D0Z3_SOLTU, M1D1L4_SOLTU, M1D1L9_SOLTU, M1D763_SOLTU, RPL5
ABA DEFICIENT 4-like, and GDSL lipase/esterase-like, plant: M0ZJ59_SOLTU, M1AFI9_SOLTU, M1B7D7_SOLTU, M1BQ31_SOLTU, M1C8K6_SOLTU
Mixed, incl. Photosystem II assembly, and Peroxiredoxin-like 2A/B/C: M0ZMR2_SOLTU, M0ZSP7_SOLTU, M0ZUS6_SOLTU, M0ZWR6_SOLTU, M0ZZG2_SOLTU, M1A421_SOLTU, M1A8U2_SOLTU, M1A8U3_SOLTU, M1ACP9_SOLTU, M1AHJ7_SOLTU, M1AJ89_SOLTU, M1APG3_SOLTU, M1ASR5_SOLTU, M1AT08_SOLTU, M1AX49_SOLTU, M1AZB4_SOLTU, M1B8R5_SOLTU, M1BBZ5_SOLTU, M1BCJ5_SOLTU, M1BDD4_SOLTU, M1BGY6_SOLTU, M1BLB1_SOLTU, M1BMC5_SOLTU, M1BMI0_SOLTU, M1BR72_SOLTU, M1BT46_SOLTU, M1C0J5_SOLTU, M1C154_SOLTU, M1C3Z0_SOLTU, M1C6S8_SOLTU, M1CCH8_SOLTU, M1CK21_SOLTU, M1CP69_SOLTU, M1CUF4_SOLTU, M1CY81_SOLTU, M1D4B8_SOLTU, M1D527_SOLTU, M1D586_SOLTU, M1D5H3_SOLTU, M1DL91_SOLTU
Mixed, incl. Photosystem II assembly, and Protein CURVATURE THYLAKOID 1: M0ZWR6_SOLTU, M1A421_SOLTU, M1ACP9_SOLTU, M1AHJ7_SOLTU, M1AJ89_SOLTU, M1APG3_SOLTU, M1ASR5_SOLTU, M1AT08_SOLTU, M1AX49_SOLTU, M1AZB4_SOLTU, M1B8R5_SOLTU, M1BDD4_SOLTU, M1BGY6_SOLTU, M1BMC5_SOLTU, M1BMI0_SOLTU, M1BR72_SOLTU, M1BT46_SOLTU, M1C3Z0_SOLTU, M1C6S8_SOLTU, M1CCH8_SOLTU, M1CK21_SOLTU, M1CUF4_SOLTU, M1CY81_SOLTU, M1D527_SOLTU, M1D586_SOLTU, M1DL91_SOLTU
Photosystem II assembly, and Protein LOW PSII ACCUMULATION 3: M0ZWR6_SOLTU, M1AHJ7_SOLTU, M1AT08_SOLTU, M1AX49_SOLTU, M1B8R5_SOLTU, M1BGY6_SOLTU, M1BR72_SOLTU, M1C3Z0_SOLTU, M1CCH8_SOLTU, M1CY81_SOLTU, M1DL91_SOLTU
Mixed, incl. Photosystem II Pbs27, and Low psii accumulation1 / Rep27: M1AT08_SOLTU, M1AX49_SOLTU, M1BR72_SOLTU, M1C3Z0_SOLTU, M1CY81_SOLTU
Mixed, incl. Regulation of protein complex stability, and Photosystem II repair: M0ZWR6_SOLTU, M1AHJ7_SOLTU, M1BGY6_SOLTU, M1CCH8_SOLTU, M1DL91_SOLTU
Mixed, incl. Organellar large ribosomal subunit, and Ribosomal protein L24: M0ZGZ5_SOLTU, M0ZKB9_SOLTU, M0ZWG7_SOLTU, M1A2R7_SOLTU, M1A445_SOLTU, M1A615_SOLTU, M1AP35_SOLTU, M1AV40_SOLTU, M1BAC4_SOLTU, M1BGR6_SOLTU, M1BIY5_SOLTU, M1BTX3_SOLTU, M1CAH1_SOLTU, M1CDF0_SOLTU, M1CHS1_SOLTU, M1CSK8_SOLTU, M1D0Z3_SOLTU, M1D1L4_SOLTU, M1D1L9_SOLTU, M1D763_SOLTU, RPL5
Mixed, incl. Protein CURVATURE THYLAKOID 1, and Stromule: M1APG3_SOLTU, M1ASR5_SOLTU, M1AZB4_SOLTU, M1BDD4_SOLTU, M1BMI0_SOLTU, M1BT46_SOLTU, M1C6S8_SOLTU, M1CK21_SOLTU, M1CUF4_SOLTU, M1D527_SOLTU, M1D586_SOLTU
Mixed, incl. Stromule, and Membrane bending: M1APG3_SOLTU, M1ASR5_SOLTU, M1AZB4_SOLTU, M1BT46_SOLTU, M1CK21_SOLTU, M1D527_SOLTU
Mixed, incl. Protein CURVATURE THYLAKOID 1, and Plastid-lipid-associated protein: M1BDD4_SOLTU, M1BMI0_SOLTU, M1C6S8_SOLTU, M1CUF4_SOLTU, M1D586_SOLTU
Mostly uncharacterized, incl. Ribosomal protein L35, and GDP-D-glucose phosphorylase activity: M0ZKB9_SOLTU, M0ZWG7_SOLTU, M1A615_SOLTU, M1AV40_SOLTU, M1BAC4_SOLTU, M1BGR6_SOLTU, M1BTX3_SOLTU, M1CAH1_SOLTU, M1CDF0_SOLTU, M1CHS1_SOLTU, M1CSK8_SOLTU, M1D1L4_SOLTU
Mixed, incl. Cytochrome b6f complex assembly, and Peroxiredoxin-like 2A/B/C: M0ZMR2_SOLTU, M0ZSP7_SOLTU, M1A8U2_SOLTU, M1A8U3_SOLTU, M1BBZ5_SOLTU, M1BLB1_SOLTU, M1C0J5_SOLTU, M1C154_SOLTU, M1CP69_SOLTU, M1D4B8_SOLTU
Mixed, incl. Photosystem stoichiometry adjustment, and Peroxiredoxin-like 2A/B/C: M0ZMR2_SOLTU, M0ZSP7_SOLTU, M1BLB1_SOLTU, M1C0J5_SOLTU, M1CP69_SOLTU
Mostly uncharacterized, incl. Photosynthetic electron transport in photosystem I, and Integral membrane protein DUF92: M1A0N1_SOLTU, M1AF41_SOLTU, M1AGG6_SOLTU, M1AJA5_SOLTU, M1ASY8_SOLTU, M1B083_SOLTU, M1B5V2_SOLTU, M1BFY2_SOLTU, M1BNQ2_SOLTU, M1BNZ6_SOLTU, M1BWY6_SOLTU, M1C197_SOLTU, M1C5A7_SOLTU, M1C907_SOLTU, M1CCV7_SOLTU, M1CNA0_SOLTU, M1CQZ5_SOLTU, M1CX79_SOLTU, M1D073_SOLTU, M1D0V2_SOLTU, M1DW69_SOLTU
Mixed, incl. Integral membrane protein DUF92, and Photosynthetic electron transport in photosystem I: M1AGG6_SOLTU, M1ASY8_SOLTU, M1B083_SOLTU, M1BFY2_SOLTU, M1BNQ2_SOLTU, M1BNZ6_SOLTU, M1C197_SOLTU, M1CCV7_SOLTU, M1CNA0_SOLTU, M1CQZ5_SOLTU, M1CX79_SOLTU, M1D0V2_SOLTU, M1DW69_SOLTU
glucose-6-phosphate 1-epimerase activity, and Quinone binding: M1AGG6_SOLTU, M1ASY8_SOLTU, M1CNA0_SOLTU, M1D0V2_SOLTU, M1DW69_SOLTU
Mixed, incl. Ribosomal protein S11, and Pentacotripeptide-repeat region of PRORP: M0ZKB9_SOLTU, M1A615_SOLTU, M1BAC4_SOLTU, M1CAH1_SOLTU, M1D1L4_SOLTU
NADH dehydrogenase complex assembly, and Chloroplast stroma: M1B083_SOLTU, M1BNQ2_SOLTU, M1BNZ6_SOLTU, M1CCV7_SOLTU, M1CQZ5_SOLTU
Uncharacterized: M1A0N1_SOLTU, M1AJA5_SOLTU, M1B5V2_SOLTU, M1C5A7_SOLTU, M1C907_SOLTU
Mixed, incl. Cucumisin-like catalytic domain, and Protodermal factor 1: M0ZI06_SOLTU, M0ZK27_SOLTU, M0ZX98_SOLTU, M1AC89_SOLTU, M1AD13_SOLTU, M1AFY2_SOLTU, M1ANY3_SOLTU, M1BBG7_SOLTU, M1C2S7_SOLTU, XEGIP4, M1DQR3_SOLTU, M1DYX1_SOLTU
Mixed, incl. Protodermal factor 1, and Cell killing: M0ZX98_SOLTU, M1AD13_SOLTU, M1AFY2_SOLTU, M1BBG7_SOLTU, M1DYX1_SOLTU
Mixed, incl. Protein RETICULATA-related, and AIR12, DOMON domain: M0ZI06_SOLTU, M0ZK27_SOLTU, M1AC89_SOLTU, M1ANY3_SOLTU, M1DQR3_SOLTU
Mixed, incl. Photosystem I assembly, and Tetratricopeptide repeat: M0ZIF6_SOLTU, M0ZJJ7_SOLTU, M1A484_SOLTU, M1A4M2_SOLTU, M1A5T8_SOLTU, M1A5W5_SOLTU, M1AJ38_SOLTU, M1ANS3_SOLTU, M1ASJ8_SOLTU, M1ASK5_SOLTU, M1B2E7_SOLTU, M1BTA3_SOLTU, M1BUJ8_SOLTU, M1CBN1_SOLTU, M1CFY7_SOLTU, M1CHY2_SOLTU, M1CQF1_SOLTU, M1D065_SOLTU, M1D0H5_SOLTU, M1D3P1_SOLTU, M1D568_SOLTU, M1DCR5_SOLTU, M1DF17_SOLTU
Photosystem I assembly, and Animal organ morphogenesis: M0ZIF6_SOLTU, M0ZJJ7_SOLTU, M1AJ38_SOLTU, M1ASK5_SOLTU, M1B2E7_SOLTU, M1BTA3_SOLTU, M1BUJ8_SOLTU, M1CQF1_SOLTU, M1D568_SOLTU, M1DF17_SOLTU
Photosystem I assembly, and Animal organ morphogenesis: M0ZIF6_SOLTU, M1AJ38_SOLTU, M1BTA3_SOLTU, M1CQF1_SOLTU, M1D568_SOLTU
Mixed, incl. Tetratricopeptide repeat, and Intron splicing facilitator CRS1/CFM2/CFM3: M1A484_SOLTU, M1A4M2_SOLTU, M1A5T8_SOLTU, M1A5W5_SOLTU, M1CFY7_SOLTU, M1CHY2_SOLTU, M1D065_SOLTU, M1D0H5_SOLTU, M1D3P1_SOLTU, M1DCR5_SOLTU
Mixed, incl. Tetratricopeptide repeat, and Intron splicing facilitator CRS1/CFM2/CFM3: M1A484_SOLTU, M1A4M2_SOLTU, M1A5T8_SOLTU, M1CHY2_SOLTU, M1DCR5_SOLTU
Alkaline and neutral invertase, and Adenylate cyclase-activating G protein-coupled receptor signaling pathway: M0ZGC3_SOLTU, M1B029_SOLTU, M1B984_SOLTU, M1BPX4_SOLTU, M1CIP0_SOLTU, M1D7J5_SOLTU
Mixed, incl. Protein localization to chloroplast, and Outer mitochondrial membrane protein complex: M0ZL20_SOLTU, M0ZMQ4_SOLTU, M0ZYW6_SOLTU, M0ZZ40_SOLTU, M0ZZP7_SOLTU, M1A2J8_SOLTU, M1A7I5_SOLTU, M1ABF0_SOLTU, M1ADY4_SOLTU, M1AEH2_SOLTU, M1AG00_SOLTU, M1AKD2_SOLTU, M1AKL7_SOLTU, M1ALV4_SOLTU, M1AT64_SOLTU, M1AU11_SOLTU, M1AWM1_SOLTU, M1AZ61_SOLTU, M1B165_SOLTU, M1B2I4_SOLTU, M1B5A8_SOLTU, M1B8I7_SOLTU, M1B8I8_SOLTU, M1BD30_SOLTU, M1BKU5_SOLTU, M1BMF7_SOLTU, M1BND2_SOLTU, M1BP45_SOLTU, M1BRA0_SOLTU, M1BRY4_SOLTU, M1BS97_SOLTU, M1BT09_SOLTU, M1BVY3_SOLTU, M1BVY6_SOLTU, M1BZA1_SOLTU, M1BZW2_SOLTU, M1C037_SOLTU, M1C038_SOLTU, M1C4A7_SOLTU, M1C4U3_SOLTU, M1C5S3_SOLTU, M1C5X5_SOLTU, M1C634_SOLTU, M1CA12_SOLTU, M1CCW5_SOLTU, M1CFR0_SOLTU, M1CIP8_SOLTU, M1CL99_SOLTU, M1CUK8_SOLTU, M1CVK9_SOLTU, M1CXR8_SOLTU, M1CZK6_SOLTU, M1D5E5_SOLTU, M1DKP0_SOLTU, M1DN96_SOLTU, M1DUK0_SOLTU, M1DWY1_SOLTU, TOM7-1, TOM20
Protein localization to chloroplast, and Outer mitochondrial membrane protein complex: M0ZL20_SOLTU, M0ZMQ4_SOLTU, M0ZYW6_SOLTU, M0ZZP7_SOLTU, M1A7I5_SOLTU, M1ADY4_SOLTU, M1AEH2_SOLTU, M1AG00_SOLTU, M1AKD2_SOLTU, M1AKL7_SOLTU, M1AT64_SOLTU, M1AWM1_SOLTU, M1AZ61_SOLTU, M1B2I4_SOLTU, M1BKU5_SOLTU, M1BND2_SOLTU, M1BRY4_SOLTU, M1BS97_SOLTU, M1BT09_SOLTU, M1BVY6_SOLTU, M1BZA1_SOLTU, M1C037_SOLTU, M1C038_SOLTU, M1C4A7_SOLTU, M1C4U3_SOLTU, M1C5S3_SOLTU, M1C5X5_SOLTU, M1CA12_SOLTU, M1CCW5_SOLTU, M1CFR0_SOLTU, M1CIP8_SOLTU, M1CUK8_SOLTU, M1CVK9_SOLTU, M1CXR8_SOLTU, M1CZK6_SOLTU, M1DKP0_SOLTU, M1DN96_SOLTU, M1DUK0_SOLTU, M1DWY1_SOLTU, TOM7-1, TOM20
Protein localization to chloroplast: M0ZYW6_SOLTU, M0ZZP7_SOLTU, M1A7I5_SOLTU, M1ADY4_SOLTU, M1AG00_SOLTU, M1AKD2_SOLTU, M1AKL7_SOLTU, M1AT64_SOLTU, M1AWM1_SOLTU, M1AZ61_SOLTU, M1BKU5_SOLTU, M1BS97_SOLTU, M1BZA1_SOLTU, M1C4A7_SOLTU, M1C4U3_SOLTU, M1C5X5_SOLTU, M1CFR0_SOLTU, M1CIP8_SOLTU, M1CUK8_SOLTU, M1CXR8_SOLTU, M1CZK6_SOLTU, M1DKP0_SOLTU, M1DN96_SOLTU, M1DUK0_SOLTU, M1DWY1_SOLTU
Protein import into chloroplast stroma: M0ZYW6_SOLTU, M0ZZP7_SOLTU, M1A7I5_SOLTU, M1ADY4_SOLTU, M1AKL7_SOLTU, M1AT64_SOLTU, M1AWM1_SOLTU, M1BS97_SOLTU, M1C4A7_SOLTU, M1C4U3_SOLTU, M1C5X5_SOLTU, M1CFR0_SOLTU, M1CIP8_SOLTU, M1CUK8_SOLTU, M1CXR8_SOLTU, M1CZK6_SOLTU, M1DKP0_SOLTU, M1DN96_SOLTU, M1DUK0_SOLTU, M1DWY1_SOLTU
Protein import into chloroplast stroma: M0ZZP7_SOLTU, M1A7I5_SOLTU, M1ADY4_SOLTU, M1AT64_SOLTU, M1AWM1_SOLTU, M1BS97_SOLTU, M1C4A7_SOLTU, M1C4U3_SOLTU, M1C5X5_SOLTU, M1CFR0_SOLTU, M1CIP8_SOLTU, M1CUK8_SOLTU, M1CZK6_SOLTU, M1DKP0_SOLTU, M1DN96_SOLTU
Protein import into chloroplast stroma: M1A7I5_SOLTU, M1ADY4_SOLTU, M1AT64_SOLTU, M1BS97_SOLTU, M1C4U3_SOLTU, M1C5X5_SOLTU, M1CFR0_SOLTU, M1CUK8_SOLTU, M1CZK6_SOLTU, M1DN96_SOLTU
Chloroplast import apparatus Tic20-like, and GYF domain 2: M1A7I5_SOLTU, M1BS97_SOLTU, M1C5X5_SOLTU, M1CUK8_SOLTU, M1CZK6_SOLTU
Outer mitochondrial membrane protein complex, and Outer envelope membrane protein 7-like: M0ZL20_SOLTU, M0ZMQ4_SOLTU, M1AEH2_SOLTU, M1B2I4_SOLTU, M1BND2_SOLTU, M1BRY4_SOLTU, M1BT09_SOLTU, M1BVY6_SOLTU, M1C037_SOLTU, M1C038_SOLTU, M1CA12_SOLTU, M1CCW5_SOLTU, M1CVK9_SOLTU, TOM7-1, TOM20
Outer mitochondrial membrane protein complex: M1B2I4_SOLTU, M1BND2_SOLTU, M1BT09_SOLTU, M1BVY6_SOLTU, M1C037_SOLTU, M1C038_SOLTU, M1CA12_SOLTU, M1CCW5_SOLTU, TOM7-1, TOM20
Plant specific mitochondrial import receptor subunit TOM20, and Outer mitochondrial membrane protein complex: M1C037_SOLTU, M1C038_SOLTU, M1CA12_SOLTU, M1CCW5_SOLTU, TOM20
Outer envelope membrane protein 7-like, and POTRA domain: M0ZL20_SOLTU, M0ZMQ4_SOLTU, M1AEH2_SOLTU, M1BRY4_SOLTU, M1CVK9_SOLTU
